Organism: Halomonas eurihalina. Proteins placed by automatic annotation (unreviewed entries).

Member: pyruvate, water dikinase (EC 2.7.9.2). Genes: ppsA (FZZ93_04430, A0A5D9DB69)
  pyruvate + ATP + H2O = phosphoenolpyruvate + AMP + phosphate + 2 H(+) [RHEA:11364]
Member: glucose-6-phosphate isomerase (EC 5.3.1.9). Genes: pgi (FZZ93_16855, A0A5D9CPB1), pgi (FZZ93_13030, A0A5D9CVS5)
  alpha-D-glucose 6-phosphate = beta-D-fructose 6-phosphate [RHEA:11816]
Member: triose-phosphate isomerase (EC 5.3.1.1). Genes: tpiA (FZZ93_13350, A0A5D9CZ13)
  D-glyceraldehyde 3-phosphate = dihydroxyacetone phosphate [RHEA:18585]
Member: phosphoenolpyruvate carboxykinase (ATP) (EC 4.1.1.49). Genes: pckA (FZZ93_07700, A0A5D9D7H3)
  oxaloacetate + ATP = phosphoenolpyruvate + ADP + CO2 [RHEA:18617]

Pathway: gluconeogenesis (carbohydrate biosynthesis) in Halomonas eurihalina.
